Organism: Flavobacterium haoranii. Proteins placed by automatic annotation (unreviewed entries).

Member: N-acetylmuramic acid 6-phosphate etherase (EC 4.2.1.126). Genes: murQ (SAMN05444337_2169, A0A1M6K2P9)
  N-acetyl-D-muramate 6-phosphate + H2O = N-acetyl-D-glucosamine 6-phosphate + (R)-lactate [RHEA:26410]

Pathway: N-acetylmuramate degradation (amino-sugar metabolism) in Flavobacterium haoranii.
